Organism: Phyllostachys edulis
Source: MapMan bin assignment (PLAZA 5.0)

Genes assigned to this bin (14):
PH02Gene01387, PH02Gene04283, PH02Gene00093, PH02Gene37303, PH02Gene16643, PH02Gene15591, PH02Gene39249, PH02Gene04386, PH02Gene41747, PH02Gene39763, PH02Gene44132, PH02Gene38222, PH02Gene40286, PH02Gene44745

MapMan bin: Cell wall organisation > hemicellulose > xylan > biosynthesis > xylosyltransferase activities > xylosyltransferase (IRX9)
Identifier: 21.2.2.1.3.1
Parent bin: Cell wall organisation > hemicellulose > xylan > biosynthesis > xylosyltransferase activities
